Biotin metabolism in Staphylococcus succinus subsp succinus DSM 14617
Subsystem of AGORA2 Staphylococcus succinus subsp succinus DSM 14617, a genome-scale metabolic model of Staphylococcus succinus subsp succinus DSM 14617, version 2.01. It holds 5 reactions and 8 genes.

- L-alanine + proton + Pimeloyl-CoA <=> 8-Amino-7-oxononanoate + Carbon dioxide + Coenzyme A in the cytosol. 8-amino-7-oxononanoate synthase (EC 2.3.1.47), encoded by AA913_RS06930. MetaNetX MNXR733.
- 8-Amino-7-oxononanoate + S-Adenosyl-L-methionine <=> S-Adenosyl-4-methylthio-2-oxobutanoate + 7,8-Diaminononanoate in the cytosol. adenosylmethionine-8-amino-7-oxononanoate transaminase (EC 2.6.1.62), encoded by AA913_RS06925. MetaNetX MNXR700.
- ATP + Carbon dioxide + 7,8-Diaminononanoate => ADP + Dethiobiotin + 3 proton + hydrogenphosphate in the cytosol. dethiobiotin synthase (EC 6.3.3.3), encoded by AA913_RS06920. MetaNetX MNXR1455.
- S-Adenosyl-L-methionine + Dethiobiotin + Sulfur => Biotin + 5-Deoxyadenosine + proton + L-methionine in the cytosol. Biotin synthase (EC 2.8.1.6), encoded by AA913_RS10080. MetaNetX MNXR81823.
- Holocarboxylase (biotin covalent bound to Lys residue of apoC) + ATP + Bicarbonate => ADP + Carboxybiotin-carboxyl-carrier protein + proton + hydrogenphosphate in the cytosol. biotin-carboxyl-carrier-protein:carbon-dioxide ligase (ADP-forming), encoded by (AA913_RS04810 or AA913_RS05180) and AA913_RS09290 and AA913_RS04805 and unknown gene.